HSPG2
Organism: Callithrix jacchus

Receptors in cell-cell communication lists:
- COL13A1: listed by ConnectomeDB2025; inferred from the human pair; PMID 11956183
- CSPG4: listed by ConnectomeDB2025; inferred from the human pair; PMID 29462330
- DAG1: listed by ConnectomeDB2025; inferred from the human pair; PMID 25646087
- ITGA2: listed by ConnectomeDB2025; inferred from the human pair; PMID 15240572, 24509440
- ITGB1: listed by ConnectomeDB2025; inferred from the human pair; PMID 24509440, 9431988